Chlorella_variabilis_iAJ526 (ankueken/Upstream_Algorithm): Butanoate Metabolism
Organism: Chlorella variabilis
4 reactions and 1 gene.

- (R) 3 Hydroxybutanoyl CoA <-> H2O + Crotonyl CoA in the cytosol. 3_Hydroxybutanoyl_CoA hydro_lyase, no gene assigned.
- (R) 3 Hydroxybutanoyl CoA <-> H2O + Crotonyl CoA in the mitochondria. 3_Hydroxybutanoyl_CoA hydro_lyase mitochondria, no gene assigned.
- NADP + (R) 3 Hydroxybutanoyl CoA <-> NADPH + H+ + Acetoacetyl CoA in the cytosol. 3_hydroxybutyryl_CoA dehydrogenase, encoded by CHLNCDRAFT_35480.
- NADP + (R) 3 Hydroxybutanoyl CoA <-> NADPH + H+ + Acetoacetyl CoA in the mitochondria. 3_hydroxybutyryl_CoA dehydrogenase, encoded by CHLNCDRAFT_35480.